# beta-Alanine metabolism - Methanomicrobium antiquum
KEGG pathway manq00410
Organism: Methanomicrobium antiquum (Prokaryotes > Archaea > Methanobacteriota > Methanomicrobium)
Genes are placed on KEGG's reference pathway by orthology. The organism may not use every step.
Class: Metabolism > Metabolism of other amino acids

Reactions
* beta-Alanine => D-4'-Phosphopantothenate. ATP + (R)-4-Phosphopantoate + beta-Alanine <=> AMP + Diphosphate + D-4'-Phosphopantothenate (R09379, EC 6.3.2.36). Catalysed by 4-phosphopantoate---beta-alanine ligase: L1994_05990.
* L-Aspartate => beta-Alanine. L-Aspartate <=> beta-Alanine + CO2 (R00489, EC 4.1.1.11). Catalysed by tyrosine decarboxylase / aspartate 1-decarboxylase: mfnA (L1994_09190).
